A KEGG organism pathway
Organism: Kribbella flavida (Prokaryotes > Bacteria > Actinomycetota > Kribbella)
Projected from a reference pathway through KEGG orthologs, so not all of it need apply to this organism.

[Genes]
  Kfla_0039: Peptidylprolyl isomerase [K03767; EC 5.2.1.8]

This pathway is Viral life cycle - HIV-1 - Kribbella flavida.
KEGG pathway kfl03250
Class: Genetic Information Processing > Information processing in viruses
